MapMan bin: Solute transport > carrier-mediated transport > APC superfamily > NCS-1 family > nucleobase cation transporter (PLUTO)
Species: Miscanthus sinensis
Database: MapMan bin assignment (PLAZA 5.0)
Identifier: 24.2.3.2.1
Parent bin: Solute transport > carrier-mediated transport > APC superfamily > NCS-1 family

Genes assigned to this bin (2):
- Misin08G233200
- Misin07G436800
